AMP biosynthesis via de novo pathway in Paenibacillus rhizovicinus

Class: Purine metabolism. Proteins placed by automatic annotation (unreviewed entries).

Sub-pathway: AMP from IMP
Step 1 of 2: adenylosuccinate synthase (EC 6.3.4.4). Genes: purA (GZH47_16370, A0A6C0P1I0), purA (GZH47_28195, A0A6C0P9I2)
  IMP + L-aspartate + GTP = N(6)-(1,2-dicarboxyethyl)-AMP + GDP + phosphate + 2 H(+) [RHEA:15753]
Step 2 of 2: adenylosuccinate lyase (EC 4.3.2.2). Genes: purB (GZH47_11995, A0A6C0NZE7)
  (2S)-2-[5-amino-1-(5-phospho-beta-D-ribosyl)imidazole-4-carboxamido]succinate = 5-amino-1-(5-phospho-beta-D-ribosyl)imidazole-4-carboxamide + fumarate [RHEA:23920]
  N(6)-(1,2-dicarboxyethyl)-AMP = fumarate + AMP [RHEA:16853]
